One subsystem of 2026100.4 (emmamglass/bacterialvaginosis_interactions), a genome-scale metabolic model of Gardnerella kenyensis: 4 reactions and 3 genes.
The model file names no subsystems; reactions are grouped by the subsystem or pathway that their identifiers have in BiGG, VMH, KEGG or MetaCyc, so a group may be only a fragment of its pathway.
The model names genes by KEGG entries, such as gva:HMPREF0424_1199. These are probably homologs, not this organism's own genes.

reaction | equation | compartment | EC | gene rule | PMID
Propionyl-Coa Carboxylase | ATP + Propionyl-CoA + H2CO3 → D-methylmalonyl-CoA + ADP + Phosphate + H+ | cytosol | 6.4.1.3 | gva:HMPREF0424_1199 or gvh:HMPREF9231_0304 | -
Valine Transaminase | 2-Oxoglutarate + L-Valine ⇌ L-Glutamate + 3-Methyl-2-oxobutanoate | cytosol | 2.6.1.42, 2.6.1.6 | gva:HMPREF0424_0858 | -
Isoleucine Transaminase | L-Isoleucine + 2-Oxoglutarate ⇌ 3MOP + L-Glutamate | cytosol | 2.6.1.42 | gva:HMPREF0424_0858 | -
BRANCHED-CHAINAMINOTRANSFERLEU-RXN | L-Leucine + 2-Oxoglutarate ⇌ 4MOP + L-Glutamate | cytosol | 2.6.1.42, 2.6.1.6, 2.6.1.67 | gva:HMPREF0424_0858 | -

Subsystem: Valine, leucine and isoleucine degradation